Organism: Trifolium pratense
Source: MapMan bin assignment (PLAZA 5.0)

Genes assigned to this bin (2):
- TPR.G5128
- TPR.G8729

MapMan bin: Protein biosynthesis > ribosome biogenesis > small ribosomal subunit (SSU) > SSU proteome > component RPS17
Identifier: 17.1.3.1.19
Parent bin: Protein biosynthesis > ribosome biogenesis > small ribosomal subunit (SSU) > SSU proteome
